Beta-ketoadipate pathway in Mycolicibacterium wolinskyi

Class: Aromatic compound metabolism. Proteins placed by automatic annotation (unreviewed entries).

Sub-pathway: 5-oxo-4,5-dihydro-2-furylacetate from catechol
Step 3 of 3: muconolactone Delta-isomerase (EC 5.3.3.4). Genes: AFM11_25785 (A0A132PGJ7)
  (S)-muconolactone = (4,5-dihydro-5-oxofuran-2-yl)-acetate [RHEA:12348]
